Organism: Coffea canephora

Inferred computationally, by protein orthology, from the curated rice pathway; names of forms and residue numbers follow that pathway's proteins.

Steps in order:

Reaction 1: epsilon-ring hydroxylase
Inputs: epsilon-carotene + O2 + hydrogen donor
Outputs: epsilon,epsilon-carotene-3-diol + H2O + hydrogen acceptor
Location: cytosol
Catalysed by: GSCOC_T00042993001
Leads to: step 2

Reaction 2: epsilon-ring hydroxylase
Inputs: epsilon,epsilon-carotene-3-diol + O2 + hydrogen donor
Outputs: lactucaxanthin + H2O + hydrogen acceptor
Location: cytosol
Catalysed by: GSCOC_T00042993001

Members (1): GSCOC_T00042993001

Name of the pathway: Lactucaxanthin biosynthesis
Plant Reactome R-CCN-1119492; GO: xanthophyll biosynthetic process (GO:0016123)

Parent pathway: Secondary metabolism